# Bacterial secretion system - Kosakonia calanthes
KEGG pathway kca03070
Organism: Kosakonia calanthes (Prokaryotes > Bacteria > Enterobacteria > Kosakonia)
Genes are placed on KEGG's reference pathway by orthology. The organism may not use every step.
Only part of this genome's gene assignments is listed here.
Class: Environmental Information Processing > Membrane transport

Gram-negative bacteria secrete a wide range of proteins whose functions include biogenesis of organelles, such as pilli and flagella, nutrient acquisition, virulence, and efflux of drugs and other toxins. Six distinct secretion systems have been shown to mediate protein export through the inner and outer membranes of Gram-negative bacteria. These pathways are highly conserved throughout the Gram-negative bacterial species. In Gram-positive bacteria, secreted proteins are commonly translocated across the single membrane by the Sec pathway or the two-arginine (Tat) pathway.

## Genes
* gspI (AAEY27_10300): general secretion pathway protein I [K02458]
* gspK (AAEY27_10250): general secretion pathway protein K [K02460]
* gspL (AAEY27_10255): general secretion pathway protein L [K02461]
* gspM (AAEY27_10260): general secretion pathway protein M [K02462]
* secA (AAEY27_18220): preprotein translocase subunit SecA [K03070; EC 7.4.2.8]
* secB (AAEY27_00755): preprotein translocase subunit SecB [K03071]
* secE (AAEY27_20985): preprotein translocase subunit SecE [K03073]
* secF (AAEY27_16925): preprotein translocase subunit SecF [K03074]
* secG (AAEY27_02760): preprotein translocase subunit SecG [K03075]
* secY (AAEY27_02190): preprotein translocase subunit SecY [K03076]
* ffh (AAEY27_05885): signal recognition particle subunit SRP54 [K03106; EC 3.6.5.4]
* ftsY (AAEY27_01490): fused signal recognition particle receptor [K03110]
* tatA (AAEY27_21115): sec-independent protein translocase protein TatA [K03116]
* tatB (AAEY27_21110): sec-independent protein translocase protein TatB [K03117]
* tatC (AAEY27_21105): sec-independent protein translocase protein TatC [K03118]
* yajC (AAEY27_16935): preprotein translocase subunit YajC [K03210]
* yidC (AAEY27_22345): YidC/Oxa1 family membrane protein insertase [K03217]
* sctF (AAEY27_22155): type III secretion protein F [K03221]
* ssaJ (AAEY27_22170): type III secretion protein J [K03222]
* sctR (AAEY27_22220): type III secretion protein R [K03226]
* tatE (AAEY27_15620): sec-independent protein translocase protein TatE [K03425]
* tssM (AAEY27_09920): type VI secretion system protein ImpL [K11891]
* tssI (AAEY27_01320): type VI secretion system secreted protein VgrG [K11904]
* tssI (AAEY27_08690): type VI secretion system secreted protein VgrG [K11904]
* tssI (AAEY27_10010): type VI secretion system secreted protein VgrG [K11904]
* tssI (AAEY27_10040): type VI secretion system secreted protein VgrG [K11904]
* tssJ (AAEY27_09905): type VI secretion system protein VasD [K11906]
* tssH (AAEY27_09995): type VI secretion system protein VasG [K11907]
* tolC (AAEY27_03545): outer membrane protein [K12340]
* secM (AAEY27_18225): secretion monitor [K13301]
